Organism: Eutrema salsugineum
Source: EsalsugineumCyc enzyme list, placed on PMN pathways by enzyme name (computationally predicted pathway/genome database)

Reaction steps:
1. H+ + ent-kaurene + dioxygen + NADPH => H2O + NADP+ + ent-kaurenol (EC 1.14.13.78)
   enzyme: ent-kaur-16-ene oxidase, encoded by THHALV10004043M.G
2. ent-kaurenol + NADPH + H+ + dioxygen => ent-kaurenal + NADP+ + 2 H2O (EC 1.14.13.78)
   enzyme: ent-kaurenol 19-dehydrogenase, encoded by THHALV10004043M.G
3. ent-kaurenal + NADPH + dioxygen => ent-kaur-16-en-19-oate + NADP+ + H2O (EC 1.14.13.78)
   enzyme: ent-kaurenal 19-hydroxylase, encoded by THHALV10004043M.G
4. ent-kaur-16-en-19-oate + a reduced [NADPH-hemoprotein reductase] + dioxygen => steviol + an oxidized [NADPH-hemoprotein reductase] + H2O (EC 1.14.14.M48)
   no enzyme is linked to this step in the database

Genes (1): THHALV10004043M.G

The pathway described above is: steviol biosynthesis

Identifier: PWY-7070
Pathway class: Diterpenoid Biosynthesis
Linked pathways: steviol -> steviol glucoside biosynthesis (rebaudioside A biosynthesis); ent-kaur-16-en-19-oate -> GA12 biosynthesis
Expected taxonomic range: Spermatophyta
Expected taxonomic range: Spermatophyta
References: PMID 19000919, 19131254, 18329674, 8806729, 14561506, 17397883

Summary (from the reference record of this pathway):
The diterpenoid steviol is the aglycone precursor of the sweet principles in Stevia rebaudiana representing the entry compound to the steviol glucoside biosynthesis. Steviol has been reported to show promise as cancer preventive agent in various in vitro anticancer tests [PMID 19131254], offer therapeuthic benefits through anti-inflammatory and immunomodulatory actions [PMID 19000919] and is involved in the regulation of plant growth processes [PMID 18329674] but is generally considered less efficient than the corresponding glucosides (see steviol glucoside biosynthesis (rebaudioside A biosynthesis)). The steviol biosynthesis shares at least four steps with the biosynthesis of the diterpenoid plant hormone gibberellin A12 (see GA12 biosynthesis). Therefore, the C-13 hydroxylation of ent-kaur-16-en-19-oate is not only the first committed step towards the formation of the various steviol glucosides by a number of glucosyltransferases but also an important divergence point away from the gibberellin biosynthesis. There has been some controversy with regard to the characterization of the ent-kaurenoic acid 13-hydroxylase. The enzyme was reported to have been purified to homogeneity from the stroma of Stevia rebaudiana and shown to catalyze the formation of steviol from ent-kaurenoic acid [PMID 8806729]. However, other authors, e.g. [PMID 14561506] [PMID 17397883] have argued that the nature of the reported enzyme is inconsistent with other oxidases in the pathway with regard to cell localization and that the reported N-terminal sequence used in other laboratories failed in cloning the gene or gene fragments. Instead a patent was filed from the above mentioned authors (Brandle, J., Richman, A.) that reported various genes with kaurenoic acid 13-hydroxylase activity. More research is needed to clarify the question whether or not one and/or the other of the reported genes and enzymes represent the kaurenoic acid 13-hydroxylase in question.
